Organism: Cyclopterus lumpus. Proteins placed by automatic annotation (unreviewed entries).

Sub-pathway: (S)-allantoin from urate
Step 1 of 3: factor independent urate hydroxylase (EC 1.7.3.3). Genes: uox (A0A8C3ALJ9)
  urate + O2 + H2O = 5-hydroxyisourate + H2O2 [RHEA:21368]
Step 3 of 3: 2-oxo-4-hydroxy-4-carboxy-5-ureidoimidazoline decarboxylase (EC 4.1.1.97). Genes: urad (A0A8C3AW34)
  5-hydroxy-2-oxo-4-ureido-2,5-dihydro-1H-imidazole-5-carboxylate + H(+) = (S)-allantoin + CO2 [RHEA:26301]

Pathway: urate degradation (purine metabolism) in Cyclopterus lumpus.
